Nucleotide Metabolism in Mycobacterium flavescens M6
Subsystem of EMBL GEMs Mycobacterium flavescens M6, a genome-scale metabolic model of Mycobacterium flavescens M6. It holds 3 reactions and 3 genes.
The model file names no subsystems; reactions are grouped by the subsystem or pathway that their identifiers have in BiGG, VMH, KEGG or MetaCyc, so a group may be only a fragment of its pathway.

1. Adenylate kinase (Inorganic triphosphate), EC 2.7.4.3
   AMP + Inorganic triphosphate <=> ADP + Diphosphate  (cytosol)
   Genes: WP_069413093.1

2. CTP synthase  NH3, EC 6.3.4.2
   ATP + Ammonium + UTP => ADP + CTP + 2 H+ + Phosphate  (cytosol)
   Genes: WP_069416527.1

3. 5-Methylcytosine aminohydrolase, EC 3.5.4.1
   H+ + H2O + 5-Methylcytosine <=> Ammonium + Thymine  (cytosol)
   Genes: WP_069416661.1